Pathway: Lipoic acid metabolism - Candidatus Koribacter versatilis
KEGG pathway aba00785
Organism: Candidatus Koribacter versatilis (Prokaryotes > Bacteria > Acidobacteriota > Korobacter)
Derived from the reference map by orthology, which does not show that the pathway is active here.
Class: Metabolism > Metabolism of cofactors and vitamins

Pyruvate oxidation, pyruvate => acetyl-CoA (module M00307, complete in this genome):
1) Pyruvate + Thiamin diphosphate => 2-(alpha-Hydroxyethyl)thiamine diphosphate. Pyruvate + Thiamin diphosphate <=> 2-(alpha-Hydroxyethyl)thiamine diphosphate + CO2 (R00014, EC 1.2.4.1). Catalysed by pyruvate dehydrogenase E1 component: Acid345_2792.
2) 2-(alpha-Hydroxyethyl)thiamine diphosphate + Enzyme N6-(lipoyl)lysine <=> [Dihydrolipoyllysine-residue acetyltransferase] S-acetyldihydrolipoyllysine + Thiamin diphosphate (R03270, EC 1.2.4.1). Catalysed by pyruvate dehydrogenase E1 component: Acid345_2792.
3) [Dihydrolipoyllysine-residue acetyltransferase] S-acetyldihydrolipoyllysine => Acetyl-CoA + Enzyme N6-(dihydrolipoyl)lysine. Acetyl-CoA + Enzyme N6-(dihydrolipoyl)lysine <=> CoA + [Dihydrolipoyllysine-residue acetyltransferase] S-acetyldihydrolipoyllysine (R02569, EC 2.3.1.12). Catalysed by pyruvate dehydrogenase E2 component (dihydrolipoyllysine-residue acetyltransferase): Acid345_2791, Acid345_4350.
- Alternative to steps 1-3: Pyruvate => Acetyl-CoA. Pyruvate + CoA + NAD+ <=> Acetyl-CoA + CO2 + NADH + H+ (R00209, EC 1.2.1.104). Catalysed by pyruvate dehydrogenase E1 component: Acid345_2792; dihydrolipoyl dehydrogenase: Acid345_2790, Acid345_4304; pyruvate dehydrogenase E2 component (dihydrolipoyllysine-residue acetyltransferase): Acid345_2791, Acid345_4350. Alternatively: 2 Reduced ferredoxin + Acetyl-CoA + CO2 + 2 H+ <=> 2 Oxidized ferredoxin + Pyruvate + CoA (R01196, EC 1.2.7.1). Catalysed by pyruvate-ferredoxin/flavodoxin oxidoreductase: Acid345_0730. Alternatively: Pyruvate + CoA + Oxidized flavodoxin <=> Acetyl-CoA + CO2 + Reduced flavodoxin (R10866, EC 1.2.8.1). Catalysed by pyruvate-ferredoxin/flavodoxin oxidoreductase: Acid345_0730.
4) Enzyme N6-(dihydrolipoyl)lysine <=> Enzyme N6-(lipoyl)lysine. Enzyme N6-(dihydrolipoyl)lysine + NAD+ <=> Enzyme N6-(lipoyl)lysine + NADH + H+ (R07618, EC 1.8.1.4). Catalysed by dihydrolipoyl dehydrogenase: Acid345_2790, Acid345_4304.

Lipoic acid biosynthesis, plants and bacteria, octanoyl-ACP => dihydrolipoyl-E2/H (module M00881, complete in this genome):
1) Octanoyl-[acp] => [Lipoyl-carrier protein E2]-N6-octanoyl-L-lysine. Octanoyl-[acp] + Lipoyl-carrier protein E2 <=> [Lipoyl-carrier protein E2]-N6-octanoyl-L-lysine + Acyl-carrier protein (R12427, EC 2.3.1.181). Catalysed by lipoyl(octanoyl) transferase: Acid345_4305.
2) [Lipoyl-carrier protein E2]-N6-octanoyl-L-lysine => Enzyme N6-(dihydrolipoyl)lysine. [Lipoyl-carrier protein E2]-N6-octanoyl-L-lysine + [Fe-S] cluster scaffold protein carrying a [4Fe-4S]2+ cluster + 2 S-Adenosyl-L-methionine + 2 Reduced [2Fe-2S] ferredoxin + 8 H+ <=> Enzyme N6-(dihydrolipoyl)lysine + [Fe-S] cluster scaffold protein + 2 Hydrogen sulfide + 4 Fe2+ + 2 L-Methionine + 2 5'-Deoxyadenosine + 2 Oxidized [2Fe-2S] ferredoxin (R12423, EC 2.8.1.8). Catalysed by lipoyl synthase: Acid345_4487.
3) From the substrate of step 1: Octanoyl-[acp] => [Glycine cleavage system H]-N6-octanoyl-L-lysine. Octanoyl-[acp] + Glycine cleavage system H <=> [Glycine cleavage system H]-N6-octanoyl-L-lysine + Acyl-carrier protein (R12428, EC 2.3.1.181). Catalysed by lipoyl(octanoyl) transferase: Acid345_4305.
4) [Glycine cleavage system H]-N6-octanoyl-L-lysine => Dihydrolipoylprotein. [Glycine cleavage system H]-N6-octanoyl-L-lysine + [Fe-S] cluster scaffold protein carrying a [4Fe-4S]2+ cluster + 2 S-Adenosyl-L-methionine + 2 Reduced [2Fe-2S] ferredoxin + 8 H+ <=> Dihydrolipoylprotein + [Fe-S] cluster scaffold protein + 2 Hydrogen sulfide + 4 Fe2+ + 2 L-Methionine + 2 5'-Deoxyadenosine + 2 Oxidized [2Fe-2S] ferredoxin (R12424, EC 2.8.1.8). Catalysed by lipoyl synthase: Acid345_4487.

Glycine cleavage system (module M00621, complete in this genome):
1) Glycine + Lipoylprotein <=> [Protein]-S8-aminomethyldihydrolipoyllysine + CO2 (R03425, EC 1.4.4.2). Catalysed by glycine cleavage system P protein (glycine dehydrogenase) subunit 1: Acid345_2459; glycine cleavage system P protein (glycine dehydrogenase) subunit 2: Acid345_2458.
2) [Protein]-S8-aminomethyldihydrolipoyllysine + Tetrahydrofolate <=> Dihydrolipoylprotein + 5,10-Methylenetetrahydrofolate + Ammonia (R04125, EC 2.1.2.10). Catalysed by glycine cleavage system T protein (aminomethyltransferase): Acid345_1269, Acid345_2461.
3) Dihydrolipoylprotein <=> Lipoylprotein. Dihydrolipoylprotein + NAD+ <=> Lipoylprotein + NADH + H+ (R03815, EC 1.8.1.4). Catalysed by dihydrolipoyl dehydrogenase: Acid345_2790, Acid345_4304.
4) From the substrate of step 2: Glycine + Tetrahydrofolate => Ammonia + 5,10-Methylenetetrahydrofolate. Glycine + Tetrahydrofolate + NAD+ <=> 5,10-Methylenetetrahydrofolate + Ammonia + CO2 + NADH + H+ (R01221, EC 1.4.1.27). Catalysed by glycine cleavage system P protein (glycine dehydrogenase) subunit 1: Acid345_2459; glycine cleavage system P protein (glycine dehydrogenase) subunit 2: Acid345_2458; dihydrolipoyl dehydrogenase: Acid345_2790, Acid345_4304; glycine cleavage system T protein (aminomethyltransferase): Acid345_1269, Acid345_2461; glycine cleavage system H protein: Acid345_2460, Acid345_0767, Acid345_2945.

Further reactions:
- 2-Oxoglutarate + Thiamin diphosphate => 3-Carboxy-1-hydroxypropyl-ThPP. 2-Oxoglutarate + Thiamin diphosphate <=> 3-Carboxy-1-hydroxypropyl-ThPP + CO2 (R00621, EC 1.2.4.2). Catalysed by 2-oxoglutarate dehydrogenase E1 component: Acid345_3507.
- 3-Carboxy-1-hydroxypropyl-ThPP + Enzyme N6-(lipoyl)lysine <=> [Dihydrolipoyllysine-residue succinyltransferase] S-succinyldihydrolipoyllysine + Thiamin diphosphate (R03316, EC 1.2.4.2). Catalysed by 2-oxoglutarate dehydrogenase E1 component: Acid345_3507.
- Links Thiamin diphosphate + 3-Methyl-2-oxobutanoic acid and 2-Methyl-1-hydroxypropyl-ThPP. 3-Methyl-2-oxobutanoic acid + Thiamin diphosphate <=> 2-Methyl-1-hydroxypropyl-ThPP + CO2 (R07599, EC 1.2.4.4). Catalysed by 2-oxoisovalerate dehydrogenase E1 component: Acid345_1786.
- Links 2-Methyl-1-hydroxypropyl-ThPP + Enzyme N6-(lipoyl)lysine and Thiamin diphosphate + [Dihydrolipoyllysine-residue (2-methylpropanoyl)transferase] S-(2-methylpropanoyl)dihydrolipoyllysine. 2-Methyl-1-hydroxypropyl-ThPP + Enzyme N6-(lipoyl)lysine <=> [Dihydrolipoyllysine-residue (2-methylpropanoyl)transferase] S-(2-methylpropanoyl)dihydrolipoyllysine + Thiamin diphosphate (R07600, EC 1.2.4.4). Catalysed by 2-oxoisovalerate dehydrogenase E1 component: Acid345_1786.
- Links Thiamin diphosphate + 4-Methyl-2-oxopentanoate and 3-Methyl-1-hydroxybutyl-ThPP. 4-Methyl-2-oxopentanoate + Thiamin diphosphate <=> 3-Methyl-1-hydroxybutyl-ThPP + CO2 (R07601, EC 1.2.4.4). Catalysed by 2-oxoisovalerate dehydrogenase E1 component: Acid345_1786.
- Links 3-Methyl-1-hydroxybutyl-ThPP + Enzyme N6-(lipoyl)lysine and Thiamin diphosphate + [Dihydrolipoyllysine-residue (2-methylpropanoyl)transferase] S-(3-methylbutanoyl)dihydrolipoyllysine. 3-Methyl-1-hydroxybutyl-ThPP + Enzyme N6-(lipoyl)lysine <=> [Dihydrolipoyllysine-residue (2-methylpropanoyl)transferase] S-(3-methylbutanoyl)dihydrolipoyllysine + Thiamin diphosphate (R07602, EC 1.2.4.4). Catalysed by 2-oxoisovalerate dehydrogenase E1 component: Acid345_1786.
- Links Thiamin diphosphate + (S)-3-Methyl-2-oxopentanoic acid and 2-Methyl-1-hydroxybutyl-ThPP. (S)-3-Methyl-2-oxopentanoic acid + Thiamin diphosphate <=> 2-Methyl-1-hydroxybutyl-ThPP + CO2 (R07603, EC 1.2.4.4). Catalysed by 2-oxoisovalerate dehydrogenase E1 component: Acid345_1786.
- Links 2-Methyl-1-hydroxybutyl-ThPP + Enzyme N6-(lipoyl)lysine and Thiamin diphosphate + [Dihydrolipoyllysine-residue (2-methylpropanoyl)transferase] S-(2-methylbutanoyl)dihydrolipoyllysine. 2-Methyl-1-hydroxybutyl-ThPP + Enzyme N6-(lipoyl)lysine <=> [Dihydrolipoyllysine-residue (2-methylpropanoyl)transferase] S-(2-methylbutanoyl)dihydrolipoyllysine + Thiamin diphosphate (R07604, EC 1.2.4.4). Catalysed by 2-oxoisovalerate dehydrogenase E1 component: Acid345_1786.

Modules complete in this genome:
- Glycine cleavage system (M00621)
- Pyruvate oxidation, pyruvate => acetyl-CoA (M00307)
- Lipoic acid biosynthesis, plants and bacteria, octanoyl-ACP => dihydrolipoyl-E2/H (M00881)
